A KEGG organism pathway
Organism: Dolichospermum sp. UHCC 0315A (Prokaryotes > Bacteria > Cyanobacteriota > Dolichospermum)
Derived from the reference map by orthology, which does not show that the pathway is active here.

Reactions:
Acetyl phosphate <=> Acetate. ATP + Acetate <=> ADP + Acetyl phosphate (R00315, EC 2.7.2.1). Catalysed by acetate kinase: ackA (BMF77_01394).
Taurine => 5-L-Glutamyl-taurine. (5-L-Glutamyl)-peptide + Taurine <=> Peptide + 5-L-Glutamyl-taurine (R01687, EC 2.3.2.2). Catalysed by gamma-glutamyltranspeptidase / glutathione hydrolase: ggt (BMF77_01839).
L-Alanine <=> Pyruvate. L-Alanine + NAD+ + H2O <=> Pyruvate + Ammonia + NADH + H+ (R00396, EC 1.4.1.1). Catalysed by alanine dehydrogenase: ald (BMF77_01029).

Name of this pathway: Taurine and hypotaurine metabolism - Dolichospermum sp. UHCC 0315A
KEGG pathway dou00430
Class: Metabolism > Metabolism of other amino acids
